Lysine biosynthesis - Arcobacter defluvii
KEGG pathway adz00300
Organism: Arcobacter defluvii (Prokaryotes > Bacteria > Campylobacterota > Arcobacter)
The steps and any description are KEGG's general ones. This genome's genes are matched to them by orthology.
Class: Metabolism > Amino acid metabolism

## Lysine biosynthesis, succinyl-DAP pathway, aspartate => lysine (module M00016, complete in this genome)
Step 1: L-Aspartate => 4-Phospho-L-aspartate. ATP + L-Aspartate <=> ADP + 4-Phospho-L-aspartate (R00480, EC 2.7.2.4). Catalysed by aspartate kinase: lysC (ADFLV_1567).
Step 2: 4-Phospho-L-aspartate => L-Aspartate 4-semialdehyde. L-Aspartate 4-semialdehyde + Orthophosphate + NADP+ <=> 4-Phospho-L-aspartate + NADPH + H+ (R02291, EC 1.2.1.11). Catalysed by aspartate-semialdehyde dehydrogenase: asd (ADFLV_2366).
Step 3: L-Aspartate 4-semialdehyde => (2S,4S)-4-Hydroxy-2,3,4,5-tetrahydrodipicolinate. L-Aspartate 4-semialdehyde + Pyruvate <=> (2S,4S)-4-Hydroxy-2,3,4,5-tetrahydrodipicolinate + H2O (R10147, EC 4.3.3.7). Catalysed by 4-hydroxy-tetrahydrodipicolinate synthase: dapA (ADFLV_1044).
Step 4: (2S,4S)-4-Hydroxy-2,3,4,5-tetrahydrodipicolinate => 2,3,4,5-Tetrahydrodipicolinate. 2,3,4,5-Tetrahydrodipicolinate + NAD+ + H2O <=> (2S,4S)-4-Hydroxy-2,3,4,5-tetrahydrodipicolinate + NADH + H+ (R04198, EC 1.17.1.8). Catalysed by 4-hydroxy-tetrahydrodipicolinate reductase: dapB (ADFLV_2711). Alternatively: 2,3,4,5-Tetrahydrodipicolinate + NADP+ + H2O <=> (2S,4S)-4-Hydroxy-2,3,4,5-tetrahydrodipicolinate + NADPH + H+ (R04199, EC 1.17.1.8). Catalysed by 4-hydroxy-tetrahydrodipicolinate reductase: dapB.
Step 5: 2,3,4,5-Tetrahydrodipicolinate => N-Succinyl-2-L-amino-6-oxoheptanedioate. Succinyl-CoA + 2,3,4,5-Tetrahydrodipicolinate + H2O <=> CoA + N-Succinyl-2-L-amino-6-oxoheptanedioate (R04365, EC 2.3.1.117). Catalysed by 2,3,4,5-tetrahydropyridine-2,6-dicarboxylate N-succinyltransferase: dapD (ADFLV_1890).
Step 6: N-Succinyl-2-L-amino-6-oxoheptanedioate <=> N-Succinyl-LL-2,6-diaminoheptanedioate. N-Succinyl-LL-2,6-diaminoheptanedioate + 2-Oxoglutarate <=> N-Succinyl-2-L-amino-6-oxoheptanedioate + L-Glutamate (R04475, EC 2.6.1.17). Catalysed by acetylornithine/N-succinyldiaminopimelate aminotransferase: argD (ADFLV_0409), argDII (ADFLV_2015).
Step 7: N-Succinyl-LL-2,6-diaminoheptanedioate => LL-2,6-Diaminoheptanedioate. N-Succinyl-LL-2,6-diaminoheptanedioate + H2O <=> Succinate + LL-2,6-Diaminoheptanedioate (R02734, EC 3.5.1.18). Catalysed by succinyl-diaminopimelate desuccinylase: dapE (ADFLV_1753).
Step 8: LL-2,6-Diaminoheptanedioate <=> meso-2,6-Diaminoheptanedioate (R02735, EC 5.1.1.7). Catalysed by diaminopimelate epimerase: dapF (ADFLV_0184).
Step 9: meso-2,6-Diaminoheptanedioate => L-Lysine. meso-2,6-Diaminoheptanedioate <=> L-Lysine + CO2 (R00451, EC 4.1.1.20). Catalysed by diaminopimelate decarboxylase: lysA (ADFLV_2730).

## Further reactions
- 2-Oxoadipate <=> L-2-Aminoadipate. L-2-Aminoadipate + 2-Oxoglutarate <=> 2-Oxoadipate + L-Glutamate (R01939, EC 2.6.1.39). Catalysed by 2-aminoadipate transaminase: ADFLV_2638.
- meso-2,6-Diaminoheptanedioate => UDP-N-acetylmuramoyl-L-alanyl-gamma-D-glutamyl-meso-2,6-diaminopimelate. ATP + UDP-N-acetylmuramoyl-L-alanyl-D-glutamate + meso-2,6-Diaminoheptanedioate <=> ADP + Orthophosphate + UDP-N-acetylmuramoyl-L-alanyl-gamma-D-glutamyl-meso-2,6-diaminopimelate (R02788, EC 6.3.2.13). Catalysed by UDP-N-acetylmuramoyl-L-alanyl-D-glutamate--2,6-diaminopimelate ligase: murE (ADFLV_0666).
- UDP-N-acetylmuramoyl-L-alanyl-gamma-D-glutamyl-meso-2,6-diaminopimelate => UDP-N-acetylmuramoyl-L-alanyl-D-glutamyl-6-carboxy-L-lysyl-D-alanyl-D-alanine. ATP + UDP-N-acetylmuramoyl-L-alanyl-gamma-D-glutamyl-meso-2,6-diaminopimelate + D-Alanyl-D-alanine <=> ADP + Orthophosphate + UDP-N-acetylmuramoyl-L-alanyl-D-glutamyl-6-carboxy-L-lysyl-D-alanyl-D-alanine (R04617, EC 6.3.2.10). Catalysed by UDP-N-acetylmuramoyl-tripeptide--D-alanyl-D-alanine ligase: murF (ADFLV_0899).
- L-Homoserine <=> L-Aspartate 4-semialdehyde. L-Homoserine + NAD+ <=> L-Aspartate 4-semialdehyde + NADH + H+ (R01773, EC 1.1.1.3). Catalysed by homoserine dehydrogenase: hom (ADFLV_0158).
- L-Homoserine <=> L-Aspartate 4-semialdehyde. L-Homoserine + NADP+ <=> L-Aspartate 4-semialdehyde + NADPH + H+ (R01775, EC 1.1.1.3). Catalysed by homoserine dehydrogenase: hom.

## Modules complete in this genome
- Lysine biosynthesis, succinyl-DAP pathway, aspartate => lysine (M00016)
